A KEGG organism pathway
Organism: Candidatus Falkowbacteria bacterium NC_groundwater_1683_Pr3_B-0.1um_40_26 (Prokaryotes > Bacteria > Bacteria incertae sedis > Bacteria candidate phyla)
The steps and any description are KEGG's general ones. This genome's genes are matched to them by orthology.
Only part of this genome's gene assignments is listed here.

## Reactions
Starch => D-Glucose 1-phosphate. Starch + Orthophosphate <=> Amylose + D-Glucose 1-phosphate (R02111, EC 2.4.1.1). Catalysed by glycogen phosphorylase: glgP (HY931_03365).

The pathway described above: Starch and sucrose metabolism - Candidatus Falkowbacteria bacterium NC_groundwater_1683_Pr3_B-0.1um_40_26
KEGG pathway fbn00500
Class: Metabolism > Carbohydrate metabolism
